EMBL GEMs Myxococcus stipitatus DSM 14675: Alternate Carbon Metabolism
Organism: Myxococcus stipitatus DSM 14675
94 reactions and 84 genes.
The model file names no subsystems; reactions are grouped by the subsystem or pathway that their identifiers have in BiGG, VMH, KEGG or MetaCyc, so a group may be only a fragment of its pathway.

1. 2-dehydro-D-gluconate reductase (NADH)
   H+ + NADH + 2-Dehydro-D-gluconate => D-Gluconate + NAD+  (cytosol)
   Genes: WP_015351446.1

2. 5-dehydro-D-gluconate reductase, EC 1.1.1.69
   5-Dehydro-D-gluconate + H+ + NADPH <=> D-Gluconate + NADP+  (cytosol)
   Genes: WP_015351793.1

3. Gluconokinase, EC 2.7.1.12
   ATP + D-Gluconate => 6-Phospho-D-gluconate + ADP + H+  (cytosol)
   Genes: WP_015346234.1

4. 2-dehydro-D-gluconate reductase (NADPH), EC 1.1.1.215
   H+ + NADPH + 2-Dehydro-D-gluconate => D-Gluconate + NADP+  (cytosol)
   Genes: WP_015351446.1

5. 2hh24dd hydratase
   H2O + 2-Hydroxyhepta-2-4-dienedioate => 2,4-Dihydroxyhept-2-enedioate  (cytosol)
   Genes: WP_015349070.1

6. 2,4-dihydroxyhept-2-ene-1,7-dioic acid aldolase, EC 4.1.2.52
   2,4-Dihydroxyhept-2-enedioate => Pyruvate + Succinic semialdehyde  (cytosol)

7. Methylisocitrate lyase, EC 4.1.3.30
   Methylisocitrate <=> Pyruvate + Succinate  (cytosol)

8. Propanoyl-CoA: succinate CoA-transferase, EC 2.8.3.1
   Propanoyl-CoA + Succinate => Propionate (n-C3:0) + Succinyl-CoA  (cytosol)
   Genes: WP_015348216.1

9. Acetate-CoA ligase (ADP-forming), EC 6.2.1.13
   ATP + CoA + Propionate (n-C3:0) => ADP + Phosphate + Propanoyl-CoA  (cytosol)
   Genes: WP_015351995.1

10. 2-methylcitrate synthase, EC 2.3.3.5
   H2O + Oxaloacetate + Propanoyl-CoA => 2-Methylcitrate + CoA + H+  (cytosol)
   Genes: WP_044278352.1

11. 2-methylcitrate dehydratase, EC 4.2.1.79
   2-Methylcitrate => Cis-2-Methylaconitate + H2O  (cytosol)

12. 2-methylisocitrate dehydratase, EC 4.2.1.99
   Cis-2-Methylaconitate + H2O <=> Methylisocitrate  (cytosol)
   Genes: WP_015346994.1

13. Methylmalonyl-CoA mutase
   Succinyl-CoA => (S)-Methylmalonyl-CoA  (cytosol)
   Genes: WP_015349414.1

14. Methylmalonyl-CoA epimerase, EC 5.1.99.1
   (R)-Methylmalonyl-CoA <=> (S)-Methylmalonyl-CoA  (cytosol)
   Genes: WP_015348997.1

15. Methylmalonyl-CoA mutase, EC 5.4.99.2
   Succinyl-CoA => (R)-Methylmalonyl-CoA  (cytosol)
   Genes: WP_015349414.1 or WP_015349610.1 or (WP_015349416.1 and WP_015349417.1)

16. 3-hydroxycinnamate hydroxylase, EC 1.14.13.127
   3-hydroxycinnamic acid + H+ + NADH + O2 => 2,3-dihydroxicinnamic acid + H2O + NAD+  (cytosol)
   Genes: WP_015353500.1

17. 2,3-dihydroxycinnamate 1,2-dioxygenase, EC 1.13.11.16
   2,3-dihydroxicinnamic acid + O2 => H+ + 2-hydroxy-6-ketononatrienedioate  (cytosol)

18. 2-hydroxy-6-ketononotrienedioate hydrolase, EC 3.7.1.14
   H2O + 2-hydroxy-6-ketononatrienedioate => Fumarate + H+ + 2-Oxopent-4-enoate  (cytosol)
   Genes: WP_015345845.1

19. 2-oxopent-4-enoate hydratase, EC 4.2.1.80
   H2O + 2-Oxopent-4-enoate => 4-Hydroxy-2-oxopentanoate  (cytosol)
   Genes: WP_015346557.1

20. 3-(3-hydroxy-phenyl)propionate hydroxylase, EC 1.14.13.127
   3-(3-hydroxy-phenyl)propionate + H+ + NADH + O2 => 3-(2,3-Dihydroxyphenyl)propanoate + H2O + NAD+  (cytosol)
   Genes: WP_015353500.1

21. 2,3-dihydroxypheylpropionate 1,2-dioxygenase, EC 1.13.11.16
   3-(2,3-Dihydroxyphenyl)propanoate + O2 => H+ + 2-Hydroxy-6-oxonona-2,4-diene-1,9-dioate  (cytosol)

22. 2-hydroxy-6-ketonona-2,4-dienedioic acid hydrolase, EC 3.7.1.14
   H2O + 2-Hydroxy-6-oxonona-2,4-diene-1,9-dioate => H+ + 2-Oxopent-4-enoate + Succinate  (cytosol)
   Genes: WP_015345845.1

23. Arabinose-5-phosphate isomerase, EC 5.3.1.13
   D-Ribulose 5-phosphate <=> D-Arabinose 5-phosphate  (cytosol)
   Genes: WP_015352068.1

24. N-acetylmuramate 6-phosphate hydrolase, EC 4.2.1.126
   N-acetylmuramate 6-phosphate + H2O => N-Acetyl-D-glucosamine 6-phosphate + D-Lactate  (cytosol)
   Genes: WP_044280347.1

25. N-acetylglucosamine-6-phosphate deacetylase, EC 3.5.1.25
   N-Acetyl-D-glucosamine 6-phosphate + H2O => Acetate + D-Glucosamine 6-phosphate  (cytosol)
   Genes: WP_015352776.1

26. N-acetylmannosamine 6-phosphate epimerase, EC 5.1.3.9
   N-Acetyl-D-mannosamine 6-phosphate <=> N-Acetyl-D-glucosamine 6-phosphate  (cytosol)

27. N-Acetylneuraminate lyase, EC 4.1.3.3
   N-Acetylneuraminate => N-Acetyl-D-mannosamine + Pyruvate  (cytosol)

28. N-acetyl-D-mannosamine kinase, EC 2.7.1.60
   N-Acetyl-D-mannosamine + ATP => N-Acetyl-D-mannosamine 6-phosphate + ADP + H+  (cytosol)
   Genes: WP_015352685.1

29. Alcohol dehydrogenase (methanol), EC 1.1.1.244
   Methanol + NAD+ <=> Formaldehyde + H+ + NADH  (cytosol)
   Genes: WP_015348922.1

30. Alcohol dehydrogenase (glycerol), EC 1.1.1.72
   D-Glyceraldehyde + H+ + NADH <=> Glycerol + NAD+  (cytosol)
   Genes: WP_015349311.1 or WP_015351747.1

31. Glycerol kinase, EC 2.7.1.30
   ATP + Glycerol => ADP + Glycerol 3-phosphate + H+  (cytosol)
   Genes: WP_015352907.1

32. Glycerol-3-phosphate dehydrogenase (NADP), EC 1.1.1.94
   Glycerol 3-phosphate + NADP+ <=> Dihydroxyacetone phosphate + H+ + NADPH  (cytosol)
   Genes: WP_015346972.1

33. Alcohol dehydrogenase (butanol), EC 1.1.1, 1.1.1.-
   NAD+ + Butanol <=> Butanal + H+ + NADH  (cytosol)
   Genes: WP_015348922.1 or WP_015351747.1

34. Aldehyde dehydrogenase (butanal, NAD)
   Butanal + H2O + NAD+ => Butyrate (n-C4:0) + 2 H+ + NADH  (cytosol)
   Genes: WP_015346245.1 or WP_015351749.1

35. Aldehyde dehydrogenase (phenylacetaldehyde, NAD), EC 1.2.1.5
   H2O + NAD+ + Phenylacetaldehyde <=> 2 H+ + NADH + Phenylacetic acid  (cytosol)

36. Phenylacetate-CoA ligase, EC 6.2.1.30
   ATP + CoA + Phenylacetic acid => AMP + Phenylacetyl-CoA + Diphosphate  (cytosol)
   Genes: WP_044278302.1

37. Ring 1,2-phenylacetyl-CoA epoxidase (NADPH)
   H+ + NADPH + O2 + Phenylacetyl-CoA => H2O + NADP+ + Ring 1,2-epoxyphenylacetyl-CoA  (cytosol)

38. Ring 1,2-epoxyphenylacetyl-CoA isomerase (oxepin-CoA forming)
   Ring 1,2-epoxyphenylacetyl-CoA <=> 2-oxepin-2(3H)-ylideneacetyl-CoA  (cytosol)
   Genes: WP_015353275.1

39. Oxepin-CoA hydrolase/ 3-oxo-5,6-dehydrosuberyl-CoA semialdehyde dehydrogenase (NADP+)
   2-oxepin-2(3H)-ylideneacetyl-CoA + 2 H2O + NADP+ => 3-oxo-5,6-dehydrosuberyl-CoA + 2 H+ + NADPH  (cytosol)
   Genes: WP_015347911.1

40. 3-oxo-5,6-dehydrosuberyl-CoA thiolase, EC 2.3.1.223
   3-oxo-5,6-dehydrosuberyl-CoA + CoA => 2,3-dehydroadipyl-CoA + Acetyl-CoA  (cytosol)
   Genes: WP_015347582.1 and WP_015353275.1

41. 2,3-dehydroadipyl-CoA hydratase, EC 4.2.1.17
   2,3-dehydroadipyl-CoA + H2O <=> (3S)-3-Hydroxyadipyl-CoA  (cytosol)
   Genes: WP_015350373.1 or WP_015351466.1

42. 3-hydroxyadipyl-CoA dehydrogenase (NAD+), EC 1.1.1.35
   (3S)-3-Hydroxyadipyl-CoA + NAD+ <=> H+ + NADH + 3-Oxoadipyl-CoA  (cytosol)

43. Aldehyde dehydrogenase (propanal, NADP)
   H2O + NADP+ + Propanal => 2 H+ + NADPH + Propionate (n-C3:0)  (cytosol)
   Genes: WP_015351069.1

44. L-fucose isomerase, EC 5.3.1.3
   D Arabinose <=> D-Ribulose  (cytosol)
   Genes: WP_015349558.1

45. Arginine deiminase, EC 3.5.3.6
   L-Arginine + H2O => L-Citrulline + Ammonium  (cytosol)
   Genes: WP_015346064.1

46. 3,5-cyclic-nucleotide phosphodiesterase
   H2O + Cyclic diguanosine monophosphate => H+ + 5-Phosphoguanylyl(3->5)guanosine  (cytosol)
   Genes: WP_015345977.1 or WP_015347933.1 or WP_015348493.1 or WP_015348804.1 or WP_015349284.1 or WP_015349349.1 or WP_015349529.1 or WP_015350132.1 or WP_015351460.1 or WP_084668333.1

47. Cytidine hydrolase, EC 3.2.2.8
   Cytidine + H2O => Cytosine + D-Ribose  (cytosol)
   Genes: WP_015349816.1

48. Ribokinase, EC 2.7.1.15
   ATP + D-Ribose => ADP + H+ + Alpha-D-Ribose 5-phosphate  (cytosol)
   Genes: WP_015349262.1 or WP_084668084.1

49. Deoxyribokinase, EC 2.7.1.15
   ATP + Deoxyribose => 2-Deoxy-D-ribose 5-phosphate + ADP + H+  (cytosol)
   Genes: WP_084668084.1

50. Deoxyribose-phosphate aldolase, EC 4.1.2.4
   2-Deoxy-D-ribose 5-phosphate => Acetaldehyde + Glyceraldehyde 3-phosphate  (cytosol)
   Genes: WP_044900782.1

51. Aldehyde dehydrogenase (acetaldehyde, NAD), EC 1.2.1.5
   Acetaldehyde + H2O + NAD+ => Acetate + 2 H+ + NADH  (cytosol)
   Genes: WP_015346244.1 or WP_015346245.1 or WP_015346408.1 or WP_015347586.1 or WP_015348134.1 or WP_015348166.1 or WP_015351069.1 or WP_015351749.1

52. Aldehyde dehydrogenase (acetaldehyde, NADP), EC 1.2.1.5
   Acetaldehyde + H2O + NADP+ => Acetate + 2 H+ + NADPH  (cytosol)
   Genes: WP_015351069.1

53. D(-)-tartrate dehydratase, EC 4.2.1.81
   D-tartrate => H2O + Oxaloacetate  (cytosol)
   Genes: WP_015349228.1 or WP_015351061.1

54. Hexokinase (D-mannose:ATP), EC 2.7.1.7
   ATP + D-Mannose => ADP + H+ + D-Mannose 6-phosphate  (cytosol)
   Genes: WP_015346698.1

55. Mannose-6-phosphate isomerase, EC 5.3.1.8
   D-Mannose 6-phosphate <=> D-Fructose 6-phosphate  (cytosol)
   Genes: WP_015346370.1 or WP_015347917.1 or WP_015350024.1

56. Sorbitol-6-phosphate dehydrogenase, EC 1.1.1.140
   NAD+ + D-Sorbitol 6-phosphate <=> D-Fructose 6-phosphate + H+ + NADH  (cytosol)
   Genes: WP_015353357.1

57. Phosphomannomutase, EC 5.4.2.8
   D-Mannose 1-phosphate <=> D-Mannose 6-phosphate  (cytosol)
   Genes: WP_015347917.1 or WP_015351835.1 or WP_015352646.1

58. Hexokinase (D-fructose:ATP), EC 2.7.1.4
   ATP + D-Fructose => ADP + D-Fructose 6-phosphate + H+  (cytosol)
   Genes: WP_015346698.1 or WP_015349115.1

59. Hydroxypyruvate isomerase, EC 5.3.1.22
   Hydroxypyruvate <=> 2-Hydroxy-3-oxopropanoate  (cytosol)

60. Tartronate semialdehyde reductase, EC 1.1.1.60
   2-Hydroxy-3-oxopropanoate + H+ + NADH <=> (R)-Glycerate + NAD+  (cytosol)
   Genes: WP_044281511.1

61. Hydroxypyruvate reductase (NADH), EC 1.1.1.81
   H+ + Hydroxypyruvate + NADH => (R)-Glycerate + NAD+  (cytosol)
   Genes: WP_015351446.1

62. Hydroxypyruvate reductase (NADPH), EC 1.1.1.81
   H+ + Hydroxypyruvate + NADPH => (R)-Glycerate + NADP+  (cytosol)
   Genes: WP_015351446.1

63. Lactaldehyde dehydrogenase, EC 1.2.1.22
   H2O + L-Lactaldehyde + NAD+ => 2 H+ + L-Lactate + NADH  (cytosol)
   Genes: WP_015346245.1 or WP_015349311.1 or WP_015351069.1 or WP_015351749.1

64. Lacaldehyde reductase (S-propane-1,2-diol forming), EC 1.1.1.77
   H+ + L-Lactaldehyde + NADH <=> (S)-Propane-1,2-diol + NAD+  (cytosol)
   Genes: WP_015346244.1 or WP_015348922.1

65. Phosphoglycolate phosphatase, EC 3.1.3.18
   2-Phosphoglycolate + H2O => Glycolate + Phosphate  (cytosol)
   Genes: WP_015348510.1 or WP_015352632.1 or WP_015352976.1

66. Glycolate oxidase
   Glycolate + Ubiquinone-8 => Glyoxylate + Ubiquinol-8  (cytosol)
   Genes: WP_015353612.1

67. Glycolate oxidase
   Glycolate + Menaquinone 8 => Glyoxylate + Menaquinol 8  (cytosol)
   Genes: WP_015353612.1

68. Glycolate oxidase
   2-Demethylmenaquinone 8 + Glycolate => 2-Demethylmenaquinol 8 + Glyoxylate  (cytosol)
   Genes: WP_015353612.1

69. Phosphoglucomutase, EC 5.4.2.5
   D-Glucose 1-phosphate <=> D-Glucose 6-phosphate  (cytosol)
   Genes: WP_015346866.1 or WP_015348678.1 or WP_015350912.1

70. Alpha,alpha-trehalose-phosphate synthase (UDP-forming), EC 2.4.1.15
   D-Glucose 6-phosphate + UDPglucose => H+ + Alpha,alpha'-Trehalose 6-phosphate + UDP  (cytosol)
   Genes: WP_015346856.1

71. Trehalose-6-phosphate hydrolase, EC 3.2.1.93
   H2O + Alpha,alpha'-Trehalose 6-phosphate => D-Glucose 6-phosphate + D-Glucose  (cytosol)
   Genes: WP_015349812.1

72. UDPglucose 4-epimerase, EC 5.1.3.2
   UDPglucose <=> UDPgalactose  (cytosol)
   Genes: WP_015347248.1 or WP_015349463.1 or WP_015350020.1

73. Uridine hydrolase, EC 3.2.2.3
   H2O + Uridine => D-Ribose + Uracil  (cytosol)
   Genes: WP_015349816.1

74. 4-methyl-2-oxopentaoate dehydrogenase (ferredoxin)
   4-Methyl-2-oxopentanoate + CoA + Ferredoxin (oxidized form 4:2) <=> CO2 + H+ + Isovaleryl-CoA + Ferredoxin (reduced form 4:2)  (cytosol)

75. Xylose isomerase, EC 5.3.1.5
   D-Xylose <=> D-Xylulose  (cytosol)

76. Xylulokinase, EC 2.7.1.17
   ATP + D-Xylulose => ADP + H+ + D-Xylulose 5-phosphate  (cytosol)
   Genes: WP_015348919.1

77. Amylomaltase (maltotriose), EC 2.4.1.25
   Maltose + Maltotriose => D-Glucose + Maltotetraose  (cytosol)
   Genes: WP_015352599.1

78. Amylomaltase (maltotetraose), EC 2.4.1.25
   Maltose + Maltotetraose => D-Glucose + Maltopentaose  (cytosol)
   Genes: WP_015352599.1

79. Amylomaltase (maltopentaose), EC 2.4.1.25
   Maltose + Maltopentaose => D-Glucose + Maltohexaose  (cytosol)
   Genes: WP_015352599.1

80. Amylomaltase (maltohexaose), EC 2.4.1.25
   Maltose + Maltohexaose => D-Glucose + Maltoheptaose  (cytosol)
   Genes: WP_015352599.1

81. Maltodextrin glucosidase (maltoheptaose), EC 3.2.1.20
   H2O + Maltoheptaose => D-Glucose + Maltohexaose  (cytosol)
   Genes: WP_015351470.1

82. Maltodextrin glucosidase (maltohexaose), EC 3.2.1.20
   H2O + Maltohexaose => D-Glucose + Maltopentaose  (cytosol)
   Genes: WP_015351470.1

83. Maltodextrin glucosidase (maltopentaose), EC 3.2.1.74
   H2O + Maltopentaose => D-Glucose + Maltotetraose  (cytosol)
   Genes: WP_015351470.1

84. Maltodextrin glucosidase (maltotetraose)
   H2O + Maltotetraose => D-Glucose + Maltotriose  (cytosol)
   Genes: WP_015351470.1

85. Maltodextrin glucosidase (maltotriose), EC 3.2.1.20
   H2O + Maltotriose => D-Glucose + Maltose  (cytosol)
   Genes: WP_015351470.1

86. Maltose trehalose isomerase, EC 5.4.99.16
   Trehalose <=> Maltose  (cytosol)
   Genes: WP_015349813.1

87. Maltooligosyltrehalose synthase (maltotetraose)
   Maltotetraose => Maltosyltrehalose  (cytosol)
   Genes: WP_015347254.1

88. Maltooligosyltrehalose trehalohydrolase (maltosyltrehalose)
   H2O + Maltosyltrehalose => Maltose + Trehalose  (cytosol)
   Genes: WP_015346147.1

89. Maltooligosyltrehalose synthase (maltopentaose)
   Maltopentaose => Maltotriosyltrehalose  (cytosol)
   Genes: WP_015347254.1

90. Maltooligosyltrehalose trehalohydrolase (maltotriosyltrehalose)
   H2O + Maltotriosyltrehalose => Maltotriose + Trehalose  (cytosol)
   Genes: WP_015346147.1

91. Maltooligosyltrehalose synthase (maltohexaose)
   Maltohexaose => Maltotetraosyltrehalose  (cytosol)
   Genes: WP_015347254.1

92. Maltooligosyltrehalose trehalohydrolase (maltotetraosyltrehalose)
   H2O + Maltotetraosyltrehalose => Maltotetraose + Trehalose  (cytosol)
   Genes: WP_015346147.1

93. Maltooligosyltrehalose synthase (maltoheptaose)
   Maltoheptaose => Maltopentaosyltrehalose  (cytosol)
   Genes: WP_015347254.1

94. Maltooligosyltrehalose trehalohydrolase (maltopentaosyltrehalose)
   H2O + Maltopentaosyltrehalose => Maltopentaose + Trehalose  (cytosol)
   Genes: WP_015346147.1